Pentose phosphate pathway in Pusillimonas T7-7

Genome GCF_000209655.1 (Betaproteobacteria); 4 of 8 orthologous groups present.

- Rpe, Ribulose-5-phosphate 3-epimerase (COG0036; EC 5.1.3.1): PT7_RS12335 (WP_013743599.1, 233 aa)
  D-ribulose 5-phosphate = D-xylulose 5-phosphate
- RpiA, Ribose 5-phosphate isomerase A (COG0120; EC 5.3.1.6): PT7_RS02380 (WP_013741580.1, 226 aa)
  aldehydo-D-ribose 5-phosphate = D-ribulose 5-phosphate
- TktA, Transketolase (COG0021; EC 2.2.1.1): PT7_RS09995 (WP_041682673.1, 681 aa)
  D-sedoheptulose 7-phosphate + D-glyceraldehyde 3-phosphate = aldehydo-D-ribose 5-phosphate + D-xylulose 5-phosphate
- TalB, Transaldolase (COG0176; EC 2.2.1.2): PT7_RS00470 (WP_013741187.1, 319 aa)
  D-sedoheptulose 7-phosphate + D-glyceraldehyde 3-phosphate = D-erythrose 4-phosphate + beta-D-fructose 6-phosphate
Not found in this genome: Zwf (COG0364), Pgl (COG0363), Gnd (COG0362), RpiB (COG0698)
